# Polyketide sugar unit biosynthesis - Moritella marina
KEGG pathway mmaa00523
Organism: Moritella marina (Prokaryotes > Bacteria > other Gammaproteobacteria > Moritella)
Derived from the reference map by orthology, which does not show that the pathway is active here.
Only part of this genome's gene assignments is listed here.
Class: Metabolism > Metabolism of terpenoids and polyketides

dTDP-L-Rha biosynthesis, Glc-1P => dTDP-L-Rha (module M00793, complete in this genome)
Step 1: D-Glucose 1-phosphate => dTDP-glucose. dTTP + D-Glucose 1-phosphate <=> Diphosphate + dTDP-glucose (R02328, EC 2.7.7.24). Catalysed by glucose-1-phosphate thymidylyltransferase: rfbA (FR932_09085).
Step 2: dTDP-glucose => dTDP-4-oxo-6-deoxy-D-glucose. dTDP-glucose <=> dTDP-4-oxo-6-deoxy-D-glucose + H2O (R06513, EC 4.2.1.46). Catalysed by dTDP-glucose 4,6-dehydratase: rfbB (FR932_09090).
Step 3: dTDP-4-oxo-6-deoxy-D-glucose <=> dTDP-4-dehydro-beta-L-rhamnose (R06514, EC 5.1.3.13). Catalysed by dTDP-4-dehydrorhamnose 3,5-epimerase: rfbC (FR932_09080).
Step 4: dTDP-4-dehydro-beta-L-rhamnose => dTDP-L-rhamnose. dTDP-L-rhamnose + NADP+ <=> dTDP-4-dehydro-beta-L-rhamnose + NADPH + H+ (R02777, EC 1.1.1.133). Catalysed by dTDP-4-dehydrorhamnose reductase: rfbD (FR932_09075).

Modules complete in this genome
- dTDP-L-Rha biosynthesis, Glc-1P => dTDP-L-Rha (M00793)
